EMBL GEMs Rhodobacter aestuarii DSM 19945: Vitamins and Cofactor Biosynthesis
Organism: Rhodobacter aestuarii DSM 19945
3 reactions and 3 genes.
The model file names no subsystems; reactions are grouped by the subsystem or pathway that their identifiers have in BiGG, VMH, KEGG or MetaCyc, so a group may be only a fragment of its pathway.

1. Acyl Carrier Protein Synthase (ACPS), EC 3.6.1.-
   CoA + H2O → 2 H+ + Pantetheine 4'-phosphate + Adenosine 3',5'-bisphosphate  (cytosol)
   Genes: WP_076486289.1

2. Oxygen Independent coproporphyrinogen-III oxidase (CPPPGOAN2)
   2 S-Adenosyl-L-methionine + Coproporphyrinogen III + 2 NADPH + 2 Ferredoxin (oxidized form 4:2) → 2 CO2 + 2 5'-Deoxyadenosine + 2 H+ + 2 L-Methionine + 2 NADP+ + Protoporphyrinogen IX + 2 Ferredoxin (reduced form 4:2)  (cytosol)
   Genes: WP_076484390.1

3. Phosphopantothenate-cysteine ligase (PPNCL), EC 6.3.2.5
   D-4'-Phosphopantothenate + CTP + L-Cysteine → N-((R)-4-Phosphopantothenoyl)-L-cysteine + CDP + H+ + Phosphate  (cytosol)
   Genes: WP_076485301.1